Organism: Rhizobacter gummiphilus. Proteins placed by automatic annotation (unreviewed entries).

Sub-pathway: (S)-malate from isocitrate
Step 2 of 2: malate synthase (EC 2.3.3.9). Genes: A4W93_02180 (A0A1W6L3F7)
  glyoxylate + acetyl-CoA + H2O = (S)-malate + CoA + H(+) [RHEA:18181]

Pathway: glyoxylate cycle (carbohydrate metabolism) in Rhizobacter gummiphilus.
